1,4-dihydroxy-2-naphthoate biosynthesis in Prauserella isguenensis

Class: Quinol/quinone metabolism. Proteins placed by automatic annotation (unreviewed entries).

Sub-pathway: 1,4-dihydroxy-2-naphthoate from chorismate
Step 2 of 7: 2-succinyl-5-enolpyruvyl-6-hydroxy-3-cyclohexene-1-carboxylic-acid synthase (EC 2.2.1.9). Genes: menD (FHS23_000265, A0A839RWQ2)
  isochorismate + 2-oxoglutarate + H(+) = 5-enolpyruvoyl-6-hydroxy-2-succinyl-cyclohex-3-ene-1-carboxylate + CO2 [RHEA:25593]
Step 4 of 7: o-succinylbenzoate synthase (EC 4.2.1.113). Genes: menC (FHS23_001296, A0A839RX18)
  (1R,6R)-6-hydroxy-2-succinyl-cyclohexa-2,4-diene-1-carboxylate = 2-succinylbenzoate + H2O [RHEA:10196]
Step 6 of 7: 1,4-dihydroxy-2-naphthoyl-CoA synthase (EC 4.1.3.36). Genes: menB (FHS23_000266, A0A839RU69)
  2-succinylbenzoyl-CoA + H(+) = 1,4-dihydroxy-2-naphthoyl-CoA + H2O [RHEA:26562]
